N-Glycan biosynthesis in Geobacillus sp. (strain Y4.1MC1)
Subsystem of Path2Models BMID000000140751, a genome-scale metabolic model of Geobacillus sp. (strain Y4.1MC1). It holds 1 reaction and 1 gene.
The model assigns no subsystems; reactions are grouped by the KEGG pathway of their KEGG reaction, so a group may be only a fragment of its pathway. Arrows are two-way because the pipeline did not curate directions.

- H(+) + GDP-alpha-D-mannose + Dolichyl phosphate ⇌ Dolichyl phosphate D-mannose + GDP(2-) in the intracellular. GDPmannose:dolichyl-phosphate O-beta-D-mannosyltransferase (EC 2.4.1.83), encoded by GY4MC1_1457. KEGG R01009.